One subsystem of EMBL GEMs Oceanospirillum beijerinckii DSM 7166, a genome-scale metabolic model of Oceanospirillum beijerinckii DSM 7166: 3 reactions and 2 genes.
The model file names no subsystems; reactions are grouped by the subsystem or pathway that their identifiers have in BiGG, VMH, KEGG or MetaCyc, so a group may be only a fragment of its pathway.

- ATP + (R)-Glycerate => 3-Phospho-D-glycerate + ADP + H+ in the cytosol. Glycerate kinase (EC 2.7.1.31), encoded by WP_028300982.1.
- Glyoxylate + H+ + NADH => Glycolate + NAD+ in the cytosol. Glycolate dehydrogenase (NAD) (EC 1.1.1.79), encoded by WP_028301946.1.
- Glyoxylate + H+ + NADPH => Glycolate + NADP+ in the cytosol. Glycolate dehydrogenase (NADP) (EC 1.1.1.79), encoded by WP_028301946.1.

Subsystem: Glyoxylate Metabolism